One subsystem of EMBL GEMs Actinopolymorpha singaporensis DSM 22024, a genome-scale metabolic model of Actinopolymorpha singaporensis DSM 22024: 3 reactions and 8 genes.
The model file names no subsystems; reactions are grouped by the subsystem or pathway that their identifiers have in BiGG, VMH, KEGG or MetaCyc, so a group may be only a fragment of its pathway.

- Glycolate + O2 => Glyoxylate + Hydrogen peroxide in the cytosol. Glycolate oxidase (EC 1.1.3.15), encoded by WP_092654343.1 or WP_092654438.1 or WP_092657109.1 or (WP_092655519.1 and WP_092655520.1 and WP_092658008.1).
- Glyoxylate + H2O + NAD+ => 2 H+ + NADH + Oxalate in the cytosol. Glyoxylate oxidase, encoded by WP_092654022.1.
- Glycine + H2O + O2 => Glyoxylate + Hydrogen peroxide + Ammonium in the cytosol. Glycine oxidase (EC 1.4.3.19, 1.4.3.3), encoded by WP_092653651.1.

Subsystem: Glyoxylate and dicarboxylate metabolism